Organism: Oryza sativa Japonica Group
Source: MapMan bin assignment (MapMan store resource 541)

Genes assigned to this bin (1):
- LOC9268703 (transcription initiation factor TFIID subunit 13)

MapMan bin: RNA biosynthesis > RNA polymerase II-dependent transcription > transcription co-activation > SAGA complex > SPT recruitment module > component SPT3/TAF13
Identifier: 15.3.4.3.3.5
Parent bin: RNA biosynthesis > RNA polymerase II-dependent transcription > transcription co-activation > SAGA complex > SPT recruitment module
